One subsystem of EMBL GEMs Lysinibacillus massiliensis 4400831 CIP 108448 CCUG 49529, a genome-scale metabolic model of Lysinibacillus massiliensis 4400831 CIP 108448 CCUG 49529: 4 reactions and 4 genes.
The model file names no subsystems; reactions are grouped by the subsystem or pathway that their identifiers have in BiGG, VMH, KEGG or MetaCyc, so a group may be only a fragment of its pathway.

1. L-alanine dehydrogenase, EC 1.4.1.1
   L-Alanine + H2O + Nicotinamide adenine dinucleotide => H+ + Nicotinamide adenine dinucleotide - reduced + Ammonium + Pyruvate  (cytosol)
   Genes: WP_036174834.1

2. Carboxyspermidine dehydrogenase, EC 1.5.1.43
   L-Aspartate 4-semialdehyde + H+ + Nicotinamide adenine dinucleotide phosphate - reduced + Putrescine => H2O + Nicotinamide adenine dinucleotide phosphate + Carboxyspermidine  (cytosol)
   Genes: WP_036178003.1

3. Carboxynorspermidine decarboxylase, EC 4.1.1.96
   H+ + Carboxyspermidine => CO2 + Spermidine  (cytosol)
   Genes: WP_036178005.1

4. Ornithine transacetylase, EC 2.3.1.35
   N2-Acetyl-L-ornithine + L-Glutamate <=> N-Acetyl-L-glutamate + Ornithine  (cytosol)
   Genes: WP_036171124.1

Genes: WP_036174834.1, WP_036178005.1, WP_036178003.1, WP_036171124.1

Subsystem: Amino Acid Metabolism